# DNA damage response > nucleotide excision repair (NER) > global genome nucleotide excision repair (GG-NER)

Organism: Tripterygium wilfordii
Source: MapMan bin assignment (PLAZA 5.0)

DNA damage response > nucleotide excision repair (NER) > global genome nucleotide excision repair (GG-NER) > multifunctional centrin (CEN1/2) (1):
- TWI09G1594

DNA damage response > nucleotide excision repair (NER) > global genome nucleotide excision repair (GG-NER) > DNA repair protein (XPC) (2):
TWI53G2003, TWI74G0084

DNA damage response > nucleotide excision repair (NER) > global genome nucleotide excision repair (GG-NER) > UV-damaged DNA-binding protein (UV-DDB) heterodimer (2):
TWI73G0261, TWI75G0327

Identifier: 14.6.1
Parent bin: DNA damage response > nucleotide excision repair (NER)
Child terms with annotated genes: DNA damage response > nucleotide excision repair (NER) > global genome nucleotide excision repair (GG-NER) > multifunctional centrin (CEN1/2) (1); DNA damage response > nucleotide excision repair (NER) > global genome nucleotide excision repair (GG-NER) > DNA repair protein (XPC) (2); DNA damage response > nucleotide excision repair (NER) > global genome nucleotide excision repair (GG-NER) > UV-damaged DNA-binding protein (UV-DDB) heterodimer (2)
